Receptor: CALCRL
Organism: Gallus gallus

Ligands in cell-cell communication lists:
ADM: listed by ConnectomeDB2025; inferred from the human pair; PMID 7592696, 9620797
ADM2: listed by ConnectomeDB2025; inferred from the human pair; PMID 14615490
CALCA (Calcitonin gene-related peptide 1): listed by ConnectomeDB2025; inferred from the human pair; PMID 12234182, 14668209, 8626685, 9620797, 27784654